L-serine biosynthesis in Inmirania thermothiophila

Class: Amino-acid biosynthesis. Proteins placed by automatic annotation (unreviewed entries).

Sub-pathway: L-serine from 3-phospho-D-glycerate
Step 1 of 3: phosphoglycerate dehydrogenase (EC 1.1.1.95); 2-oxoglutarate reductase (EC 1.1.1.399). Genes: EDC57_1489 (A0A3N1Y172)
  (2R)-3-phosphoglycerate + NAD(+) = 3-phosphooxypyruvate + NADH + H(+) [RHEA:12641]
  (R)-2-hydroxyglutarate + NAD(+) = 2-oxoglutarate + NADH + H(+) [RHEA:49612]
Step 2 of 3: phosphoserine transaminase (EC 2.6.1.52). Genes: serC (EDC57_1488, A0A3N1Y0F0)
  O-phospho-L-serine + 2-oxoglutarate = 3-phosphooxypyruvate + L-glutamate [RHEA:14329]
  4-(phosphooxy)-L-threonine + 2-oxoglutarate = (R)-3-hydroxy-2-oxo-4-phosphooxybutanoate + L-glutamate [RHEA:16573]
